MapMan bin: Chromatin organisation > nucleosome remodeling > other chromatin remodeling activities > Rad5/16-like group
Species: Cardamine hirsuta
Database: MapMan bin assignment (PLAZA 5.0)
Identifier: 12.4.8.3
Parent bin: Chromatin organisation > nucleosome remodeling > other chromatin remodeling activities
Child terms with annotated genes: Chromatin organisation > nucleosome remodeling > other chromatin remodeling activities > Rad5/16-like group > chromatin remodeling factor (Rad5) (2); Chromatin organisation > nucleosome remodeling > other chromatin remodeling activities > Rad5/16-like group > chromatin remodeling factor (Rad5-like) (1); Chromatin organisation > nucleosome remodeling > other chromatin remodeling activities > Rad5/16-like group > chromatin remodeling factor (Ris1) (4)

Chromatin organisation > nucleosome remodeling > other chromatin remodeling activities > Rad5/16-like group > chromatin remodeling factor (Rad5) (2):
- CARHR208140
- CARHR180100

Chromatin organisation > nucleosome remodeling > other chromatin remodeling activities > Rad5/16-like group > chromatin remodeling factor (Rad5-like) (1):
CARHR004580

Chromatin organisation > nucleosome remodeling > other chromatin remodeling activities > Rad5/16-like group > chromatin remodeling factor (Ris1) (4):
- CARHR011290
- CARHR040420
- CARHR051540
- CARHR095540
